Neobacillus sp. OS1-2

Carbohydrate-active enzymes of this genome, by CAZy family (locus or protein name [GenBank protein]).
Taxonomy ID: 3070680
Lineage: cellular organisms; Bacteria; Bacillati; Bacillota; Bacilli; Caryophanales; Bacillaceae; Neobacillus; unclassified Neobacillus
Glycoside Hydrolases (GH) in 38 proteins; GlycosylTransferases (GT) in 40 proteins; Carbohydrate Esterases (CE) in 9 proteins; Carbohydrate-Binding Modules (CBM) in 24 proteins

GH1
  RCG19_07020 [WML41400.1]
  RCG19_11345 [WML42152.1]
  RCG19_06850 [WML41368.1]
GH2
  RCG19_12265 (fragment) [WML38022.1]
  RCG19_11600 [WML42194.1]
GH3
  RCG19_06390 (NagZ) [WML41279.1]
  RCG19_11395 [WML42162.1]
  RCG19_13185 (NagZ) [WML38177.1]
GH4
  RCG19_14190 [WML38367.1]
  RCG19_07455 [WML41477.1]
GH13
  RCG19_13875 [WML38306.1]
  RCG19_21925 (TreC) [WML39794.1]
  RCG19_16325 [WML38752.1]
GH18
  RCG19_20985 [WML39621.1]
  RCG19_22255 [WML39856.1]
  RCG19_22385 [WML39880.1]
GH20
  RCG19_06885 [WML41375.1]
GH23
  RCG19_11735 [WML37919.1]
  RCG19_10700 [WML42045.1]
GH25
  RCG19_16120 [WML38715.1]
GH38
  RCG19_06900 [WML41378.1]
  RCG19_06880 [WML41374.1]
GH43
  RCG19_11625 [WML42199.1]
GH43+CBM91
  RCG19_06620 [WML41323.1]
GH73
  RCG19_19730 [WML39385.1]
GH85+CBM32
  RCG19_06905 [WML41379.1]
GH125
  RCG19_06895 [WML41377.1]
GH170
  RCG19_13495 [WML38237.1]
  RCG19_06510 [WML41302.1]
GH190+CBM50+CBM50
  RCG19_11300 [WML42143.1]
GHnc
  RCG19_14740 [WML38473.1]
  RCG19_13955 [WML38321.1]
  RCG19_06490 [WML41298.1]
GT1
  RCG19_06035 (PssE) (fragment) [WML41213.1]
  RCG19_06040 (PssD) (fragment) [WML41214.1]
  RCG19_11890 [WML37950.1]
GT2
  RCG19_14945 [WML38510.1]
  RCG19_04955 [WML41015.1]
  RCG19_06170 [WML41238.1]
  RCG19_01875 [WML40461.1]
  RCG19_06010 [WML41208.1]
  RCG19_06020 [WML41210.1]
  RCG19_15475 [WML38593.1]
  RCG19_06155 [WML41235.1]
  RCG19_14940 [WML38509.1]
  RCG19_20335 [WML39502.1]
  RCG19_06005 [WML41207.1]
GT4
  RCG19_22775 [WML39954.1]
  RCG19_01295 (BshA) [WML40350.1]
  RCG19_08970 (fragment) [WML41761.1]
  RCG19_07815 [WML41545.1]
  RCG19_07785 [WML41539.1]
  RCG19_07790 [WML41540.1]
  RCG19_06045 [WML41215.1]
  RCG19_02415 [WML40563.1]
  RCG19_07795 [WML41541.1]
  RCG19_19955 [WML39429.1]
GT5
  RCG19_04415 (GlgA) [WML40939.1]
GT28
  RCG19_17675 (MurG) [WML39006.1]
GT35
  RCG19_04410 [WML40938.1]
GT51
  RCG19_09055 [WML41778.1]
  RCG19_15640 [WML38622.1]
  RCG19_19350 [WML39315.1]
  RCG19_04010 [WML40861.1]
  RCG19_08550 [WML42267.1]
  RCG19_01225 [WML40338.1]
GT119
  RCG19_05325 [WML41083.1]
  RCG19_17670 (SpovE) [WML39005.1]
  RCG19_17440 [WML38961.1]
  RCG19_11060 [WML42114.1]
GTnc
  RCG19_22755 [WML39950.1]
  RCG19_22760 [WML39951.1]
GTnc+GTnc
  RCG19_20340 [WML39503.1]
CE4
  RCG19_12445 [WML38055.1]
  RCG19_10300 (PdaB) [WML41985.1]
  RCG19_05450 [WML41105.1]
  RCG19_14690 (PdaA) [WML38463.1]
  RCG19_18195 [WML39101.1]
  RCG19_10950 [WML42093.1]
CE9
  RCG19_15230 (NagA) [WML38546.1]
CE14
  RCG19_01300 (Bshb1) [WML40351.1]
CEnc
  RCG19_21140 [WML39648.1]
CBM48+GH13
  RCG19_04430 (GlgB) [WML40942.1]
CBM50
  RCG19_23025 [WML40001.1]
  RCG19_14080 [WML38346.1]
  RCG19_09235 [WML41814.1]
  RCG19_14530 (SafA) [WML38432.1]
  RCG19_01590 [WML40406.1]
  RCG19_01560 [WML40400.1]
  RCG19_03120 (SafA) [WML40694.1]
  RCG19_03325 (SpoviD) [WML40735.1]
  RCG19_04805 [WML40985.1]
  RCG19_23655 [WML40104.1]
  RCG19_22885 [WML39976.1]
CBM50+CBM50
  RCG19_13310 [WML38202.1]
  RCG19_19140 [WML39275.1]
  RCG19_21935 [WML39796.1]
CBM50+CBM50+CBM50+CBM50
  RCG19_07940 [WML41569.1]
CBM50+CBM50+CBM50+GH18
  RCG19_08985 [WML41764.1]
CBM50+CBM50+GH18
  RCG19_23190 [WML40032.1]
  RCG19_09485 [WML41852.1]
CBM68+CBM48+GH13
  RCG19_04125 (PulA) [WML40883.1]